MapMan bin: Chromatin organisation > histone chaperone activities > HIRA histone chaperone complex > component CABIN1
Species: Oryza sativa Kitaake
Database: MapMan bin assignment (PLAZA 5.0)
Identifier: 12.2.3.3
Parent bin: Chromatin organisation > histone chaperone activities > HIRA histone chaperone complex

Genes assigned to this bin (1):
- OsKitaake03g294600
